Pathway: Gap junction - Rousettus aegyptiacus (Egyptian rousette)
KEGG pathway ray04540
Organism: Rousettus aegyptiacus (Egyptian rousette) (Eukaryotes > Animals > Mammals > Chiroptera)
The steps and any description are KEGG's general ones. This genome's genes are matched to them by orthology.
Class: Cellular Processes > Cellular community - eukaryotes

Gap junctions contain intercellular channels that allow direct communication between the cytosolic compartments of adjacent cells. Each gap junction channel is formed by docking of two 'hemichannels', each containing six connexins, contributed by each neighboring cell. These channels permit the direct transfer of small molecules including ions, amino acids, nucleotides, second messengers and other metabolites between adjacent cells. Gap junctional communication is essential for many physiological events, including embryonic development, electrical coupling, metabolic transport, apoptosis, and tissue homeostasis. Communication through Gap Junction is sensitive to a variety of stimuli, including changes in the level of intracellular Ca2+, pH, transjunctional applied voltage and phosphorylation/dephosphorylation processes. This figure represents the possible activation routes of different protein kinases involved in Cx43 and Cx36 phosphorylation.

Interactions and regulation (reference wiring, genes placed by orthology)
- Key: -> activation, -| inhibition, => induced expression, =| repressed expression, --- binding, -+- dissociation, ..> indirect effect, -/- lost interaction, ... state change.
- LPAR1 is linked to 1-Acyl-sn-glycerol 3-phosphate (relation type not given)
- LPAR1 -> GNAI3/GNAI1/GNAI2
- GNAI3/GNAI1/GNAI2 -> HRAS/KRAS/NRAS
- HRAS/KRAS/NRAS -> RAF1
- RAF1 -> MAP2K1/MAP2K2
- MAP2K1/MAP2K2 -> MAPK3/MAPK1
- MAPK3/MAPK1 -| GJA1/GJD2 (phosphorylation)
- GJA1/GJD2 --- GJA1/GJD2; TJP1
- GJA1 --- GJA1
- EGF group (EGF, PDGFA, PDGFB, PDGFC, PDGFD) -> EGFR/PDGFRA/PDGFRB
- EGFR/PDGFRA/PDGFRB -> GRB2; SRC
- GRB2 -> SOS1/SOS2
- SOS1/SOS2 -> HRAS/KRAS/NRAS
- SRC -> MAP3K2
- SRC ..> GJA1/GJD2
- MAP3K2 -> MAP2K5
- MAP2K5 -> MAPK7
- MAPK7 -| GJA1/GJD2 (phosphorylation)
- CSNK1D -> GJA1 (phosphorylation)
- GJA1 --- TUBA8 group (TUBA8, 107516782 [TUBA], 107497847 [TUBA], 107497857 [TUBA], 107514242 [TUBA], 107514243 [TUBA], 107516732 [TUBA]); TUBB4B group (TUBB4B, TUBB4A, TUBB2A, TUBB2B, TUBB1, TUBB6, TUBB, 107502098 [TUBB])
- ADRB1 is linked to L-Noradrenaline (relation type not given)
- ADRB1 -> GNAS/107500068 [GNAS]
- GNAS/107500068 [GNAS] -> ADCY1 group (ADCY1, ADCY2, ADCY3, ADCY4, ADCY5, ADCY6, ADCY7, ADCY8, ADCY9)
- ADCY1 group is linked to PRKACA/PRKACB via 3',5'-Cyclic AMP
- PRKACA/PRKACB ..> GJA1/GJD2
- CDK1 -| GJA1/GJD2 (phosphorylation)
- DRD1 is linked to Dopamine (relation type not given)
- DRD1 -> GNAS/107500068 [GNAS]
- DRD2 is linked to Dopamine (relation type not given)
- DRD2 -> GNAI3/GNAI1/GNAI2
- GNAI3/GNAI1/GNAI2 -| ADCY1 group
- HTR2A/HTR2C/HTR2B is linked to Serotonin (relation type not given)
- HTR2A/HTR2C/HTR2B -> GNAQ/GNA11
- GNAQ/GNA11 -> PLCB1 group (PLCB1, PLCB4, PLCB3, PLCB2)
- PLCB1 group is linked to PRKCA/PRKCB/PRKCG via Diacylglycerol
- PLCB1 group is linked to ITPR1/ITPR2/ITPR3 via D-myo-Inositol 1,4,5-trisphosphate
- PRKCA/PRKCB/PRKCG ..> GJA1/GJD2
- ITPR1/ITPR2/ITPR3 is linked to PRKCA/PRKCB/PRKCG via Calcium cation
- GRM1/GRM5 is linked to L-Glutamate (relation type not given)
- GRM1/GRM5 -> GNAQ/GNA11
- GUCY1A1 group (GUCY1A1, GUCY1A2, GUCY1B1, 107509998 [GUCY1B]) is linked to PRKG1/PRKG2 via 3',5'-Cyclic GMP
- GUCY1A1 group is linked to Nitric oxide (relation type not given)
- PRKG1/PRKG2 ..> GJA1/GJD2

Genes
- GJA1 (107515269): gap junction alpha-1 protein [K07372]
- GJD2 (107508082): gap junction delta-2 protein [K07373]
- LPAR1 (107502626): lysophosphatidic acid receptor 1 [K04289]
- GNAI3 (107516134): guanine nucleotide-binding protein G(i) subunit alpha [K04630]
- GNAI1 (107518173): guanine nucleotide-binding protein G(i) subunit alpha-1 [K04630]
- GNAI2 (107513376): guanine nucleotide-binding protein G(i) subunit alpha-2 [K04630]
- PDGFA (107497394): platelet-derived growth factor subunit A isoform X2 [K04359]
- PDGFB (107502078): platelet-derived growth factor subunit B isoform X1 [K17386]
- PDGFC (107507553): platelet-derived growth factor C isoform X1 [K05450]
- PDGFD (107520204): platelet-derived growth factor D isoform X1 [K05450]
- EGF (107508819): pro-epidermal growth factor isoform X1 [K04357]
- PDGFRA (107499793): platelet-derived growth factor receptor alpha isoform X1 [K04363; EC 2.7.10.1]
- PDGFRB (107497163): platelet-derived growth factor receptor beta [K05089; EC 2.7.10.1]
- EGFR (107498193): epidermal growth factor receptor isoform X1 [K04361; EC 2.7.10.1]
- GRB2 (107503781): growth factor receptor-bound protein 2 [K04364]
- SOS1 (107519446): son of sevenless homolog 1 isoform X1 [K03099]
- SOS2 (107511436): son of sevenless homolog 2 [K03099]
- HRAS (107507127): GTPase HRas isoform X1 [K02833]
- KRAS (107497434): GTPase KRas isoform X1 [K07827]
- NRAS (107499847): LOW QUALITY PROTEIN: GTPase NRas [K07828]
- RAF1 (107519729): RAF proto-oncogene serine/threonine-protein kinase isoform X1 [K04366; EC 2.7.11.1]
- MAP2K1 (107508942): dual specificity mitogen-activated protein kinase kinase 1 isoform X1 [K04368; EC 2.7.12.2]
- MAP2K2 (107510634): dual specificity mitogen-activated protein kinase kinase 2 isoform X1 [K04369; EC 2.7.12.2]
- MAPK3 (107515836): mitogen-activated protein kinase 3 isoform X1 [K04371; EC 2.7.11.24]
- MAPK1 (107497830): mitogen-activated protein kinase 1 [K04371; EC 2.7.11.24]
- SRC (107512598): proto-oncogene tyrosine-protein kinase Src isoform X1 [K05704; EC 2.7.10.2]
- MAP3K2 (107516884): mitogen-activated protein kinase kinase kinase 2 [K04420; EC 2.7.11.25]
- MAP2K5 (107508930): dual specificity mitogen-activated protein kinase kinase 5 isoform X1 [K04463; EC 2.7.12.2]
- MAPK7 (107511070): mitogen-activated protein kinase 7 isoform X2 [K04464; EC 2.7.11.24]
- 107516782: tubulin alpha-1B chain-like [K07374]
- TUBA8 (107500328): tubulin alpha-8 chain isoform X1 [K07374]
- 107497847: LOW QUALITY PROTEIN: tubulin alpha-3 chain-like [K07374]
- 107497857: tubulin alpha-3 chain-like [K07374]
- 107514242: tubulin alpha-1A chain isoform X1 [K07374]
- 107514243: tubulin alpha-1C chain [K07374]
- 107516732: tubulin alpha-4A chain isoform X1 [K07374]
- 107502098: tubulin beta-3 chain [K07375]
- TUBB4B (107503105): tubulin beta-4B chain [K07375]
- TUBB4A (107511148): tubulin beta-4A chain [K07375]
- TUBB2A (107521721): tubulin beta-2A chain [K07375]
- TUBB2B (107521722): tubulin beta-2B chain [K07375]
- TUBB1 (107500090): tubulin beta-1 chain [K07375]
- TUBB6 (107497724): tubulin beta-6 chain isoform X2 [K07375]
- TUBB (107498082): tubulin beta chain [K07375]
- CSNK1D (107504039): casein kinase I isoform X2 [K08959; EC 2.7.11.1]
- CDK1 (107501476): cyclin-dependent kinase 1 [K02087; EC 2.7.11.22, 2.7.11.23]
- TJP1 (107515774): tight junction protein ZO-1 isoform X5 [K05701]
- ADRB1 (107511714): beta-1 adrenergic receptor [K04141]
- DRD1 (107515942): D(1A) dopamine receptor [K04144]
- 107500068: neuroendocrine secretory protein 55-like [K04632]
- GNAS (107500067): guanine nucleotide-binding protein G(s) subunit alpha isoform X1 [K04632]
- DRD2 (107512952): D(2) dopamine receptor [K04145]
- ADCY1 (107512406): adenylate cyclase type 1 isoform X1 [K08041; EC 4.6.1.1]
- ADCY2 (107502700): adenylate cyclase type 2 [K08042; EC 4.6.1.1]
- ADCY3 (107498506): adenylate cyclase type 3 isoform X2 [K08043; EC 4.6.1.1]
- ADCY4 (107498014): adenylate cyclase type 4 isoform X7 [K08044; EC 4.6.1.1]
- ADCY5 (107518038): adenylate cyclase type 5 isoform X1 [K08045; EC 4.6.1.1]
- ADCY6 (107514224): adenylate cyclase type 6 isoform X1 [K08046; EC 4.6.1.1]
- ADCY7 (107512248): adenylate cyclase type 7 isoform X1 [K08047; EC 4.6.1.1]
- ADCY8 (107497689): adenylate cyclase type 8 isoform X1 [K08048; EC 4.6.1.1]
- ADCY9 (107521680): adenylate cyclase type 9 [K08049; EC 4.6.1.1]
- PRKACA (107519437): cAMP-dependent protein kinase catalytic subunit alpha [K04345; EC 2.7.11.11]
- PRKACB (107511590): cAMP-dependent protein kinase catalytic subunit beta isoform X1 [K04345; EC 2.7.11.11]
- HTR2A (107502272): 5-hydroxytryptamine receptor 2A isoform X1 [K04157]
- HTR2C (107503628): 5-hydroxytryptamine receptor 2C [K04157]
- HTR2B (107504978): 5-hydroxytryptamine receptor 2B [K04157]
- GRM1 (107518526): metabotropic glutamate receptor 1 isoform X1 [K04603]
- GRM5 (107514938): metabotropic glutamate receptor 5 isoform X1 [K04604]
- GNA11 (107520124): guanine nucleotide-binding protein subunit alpha-11 [K04635]
- GNAQ (107517194): guanine nucleotide-binding protein G(q) subunit alpha [K04634]
- PLCB1 (107506114): 1-phosphatidylinositol 4,5-bisphosphate phosphodiesterase beta-1 isoform X1 [K05858; EC 3.1.4.11]
- PLCB4 (107519930): 1-phosphatidylinositol 4,5-bisphosphate phosphodiesterase beta-4 isoform X1 [K05858; EC 3.1.4.11]
- PLCB3 (107497081): 1-phosphatidylinositol 4,5-bisphosphate phosphodiesterase beta-3 [K05858; EC 3.1.4.11]
- PLCB2 (107514464): 1-phosphatidylinositol 4,5-bisphosphate phosphodiesterase beta-2 isoform X1 [K05858; EC 3.1.4.11]
- ITPR1 (107504134): inositol 1,4,5-trisphosphate receptor type 1 isoform X1 [K04958]
- ITPR2 (107497427): inositol 1,4,5-trisphosphate receptor type 2 isoform X1 [K04959]
- ITPR3 (107511965): inositol 1,4,5-trisphosphate receptor type 3 isoform X1 [K04960]
- PRKCA (107510307): protein kinase C alpha type isoform X1 [K02677; EC 2.7.11.13]
- PRKCB (107516091): protein kinase C beta type isoform X1 [K19662; EC 2.7.11.13]
- PRKCG (107503061): protein kinase C gamma type isoform X2 [K19663; EC 2.7.11.13]
- GUCY1A1 (107507549): guanylate cyclase soluble subunit alpha-1 [K12318; EC 4.6.1.2]
- GUCY1A2 (107518221): guanylate cyclase soluble subunit alpha-2 [K12318; EC 4.6.1.2]
- GUCY1B1 (107507550): guanylate cyclase soluble subunit beta-1 isoform X1 [K12319; EC 4.6.1.2]
- 107509998: guanylate cyclase soluble subunit beta-2-like [K12319; EC 4.6.1.2]
- PRKG1 (107515478): cGMP-dependent protein kinase 1 isoform X1 [K07376; EC 2.7.11.12]
- PRKG2 (107516479): cGMP-dependent protein kinase 2 isoform X1 [K19477; EC 2.7.11.12]

Compounds on the reference map, across all species
L-Glutamate; Calcium cation; Diacylglycerol; Nitric oxide; L-Noradrenaline; 3',5'-Cyclic AMP; 1-Acyl-sn-glycerol 3-phosphate; Serotonin; 3',5'-Cyclic GMP; D-myo-Inositol 1,4,5-trisphosphate; Dopamine

Related pathways
- MAPK signaling pathway; Calcium signaling pathway; Cytokine-cytokine receptor interaction; Phosphatidylinositol signaling system; Neuroactive ligand-receptor interaction
